L-arginine degradation via ADI pathway in Amycolatopsis australiensis

Class: Amino-acid degradation. Proteins placed by automatic annotation (unreviewed entries).

Sub-pathway: carbamoyl phosphate from L-arginine
Step 1 of 2: arginine deiminase (EC 3.5.3.6). Genes: arcA (SAMN04489730_1088, A0A1K1PW43)
  L-arginine + H2O = L-citrulline + NH4(+) [RHEA:19597]
